A KEGG organism pathway
Organism: Caldalkalibacillus thermarum (Prokaryotes > Bacteria > Bacilli > Caldalkalibacillus)
Projected from a reference pathway through KEGG orthologs, so not all of it need apply to this organism.
Only part of this genome's gene assignments is listed here.

Reactions:
- 1-(5-Phospho-D-ribosyl)-ATP => Phosphoribosyl-AMP. 1-(5-Phospho-D-ribosyl)-ATP + H2O <=> Phosphoribosyl-AMP + Diphosphate (R04035, EC 3.6.1.31). Catalysed by phosphoribosyl-AMP cyclohydrolase / phosphoribosyl-ATP pyrophosphohydrolase: hisIE (HUR95_00080).
- Phosphoribosyl-AMP => 5-(5-Phospho-D-ribosylaminoformimino)-1-(5-phosphoribosyl)-imidazole-4-carboxamide. Phosphoribosyl-AMP + H2O <=> 5-(5-Phospho-D-ribosylaminoformimino)-1-(5-phosphoribosyl)-imidazole-4-carboxamide (R04037, EC 3.5.4.19). Catalysed by phosphoribosyl-AMP cyclohydrolase / phosphoribosyl-ATP pyrophosphohydrolase: hisIE.
- 3-(Imidazol-4-yl)-2-oxopropyl phosphate <=> L-Histidinol phosphate. L-Histidinol phosphate + 2-Oxoglutarate <=> 3-(Imidazol-4-yl)-2-oxopropyl phosphate + L-Glutamate (R03243, EC 2.6.1.9). Catalysed by histidinol-phosphate aminotransferase: hisC (HUR95_10025).
- L-Histidinol phosphate => L-Histidinol. L-Histidinol phosphate + H2O <=> L-Histidinol + Orthophosphate (R03013, EC 3.1.3.15). Catalysed by histidinol-phosphatase (PHP family): HUR95_16555.
- Imidazole-4-acetaldehyde => Imidazole-4-acetate. Imidazole-4-acetaldehyde + NAD+ + H2O <=> Imidazole-4-acetate + NADH + H+ (R04065, EC 1.2.1.3). Catalysed by aldehyde dehydrogenase (NAD+): HUR95_01470, HUR95_07910.

Name of this pathway: Histidine metabolism - Caldalkalibacillus thermarum
KEGG pathway cthu00340
Class: Metabolism > Amino acid metabolism
